Organism: Lucilia cuprina. Proteins placed by automatic annotation (unreviewed entries).

Sub-pathway: L-homocysteine from S-adenosyl-L-homocysteine
Step 1 of 1: adenosylhomocysteinase (EC 3.13.2.1). Genes: FF38_02114 (A0A0L0C832), FF38_01958 (A0A0L0CR25)
  S-adenosyl-L-homocysteine + H2O = L-homocysteine + adenosine [RHEA:21708]

Pathway: L-homocysteine biosynthesis (amino-acid biosynthesis) in Lucilia cuprina.
